Transport, extracellular in Pseudoglutamicibacter albus DNF00011
Subsystem of AGORA2 Pseudoglutamicibacter albus DNF00011, a genome-scale metabolic model of Pseudoglutamicibacter albus DNF00011, version 2.01. It holds 85 reactions and 59 genes.
Reactions are grouped by the subsystem they have in other AGORA2 strains.

- 4-hydroxybenzoate [extracellular] + H+ [extracellular] <-> 4-hydroxybenzoate [cytoplasm] + H+ [cytoplasm]. 4-Hydroxybenzoate transport via proton symport, no gene assigned.
- Acetoacetate [extracellular] + H+ [extracellular] <-> Acetoacetate [cytoplasm] + H+ [cytoplasm]. Acetoacetate Transport via Proton Symport, encoded by HMPREF2128_RS07005 or HMPREF2128_RS06980.
- Acetate [extracellular] <-> Acetate [cytoplasm]. acetate transporter, no gene assigned.
- L-alanyl-L-aspartate [extracellular] + ATP [cytoplasm] + H2O [cytoplasm] -> ADP [cytoplasm] + L-alanyl-L-aspartate [cytoplasm] + H+ [cytoplasm] + phosphate [cytoplasm]. L-alanyl-L-aspartate transport via ABC system, encoded by HMPREF2128_RS04350 or HMPREF2128_RS06930 or HMPREF2128_RS04360.
- L-alanyl-L-glutamine [extracellular] + ATP [cytoplasm] + H2O [cytoplasm] -> ADP [cytoplasm] + L-alanyl-L-glutamine [cytoplasm] + H+ [cytoplasm] + phosphate [cytoplasm]. L-alanyl-L-glutamine transport via ABC system, encoded by HMPREF2128_RS04350 or HMPREF2128_RS06930 or HMPREF2128_RS04360.
- L-alanyl-L-glutamate [extracellular] + ATP [cytoplasm] + H2O [cytoplasm] -> ADP [cytoplasm] + L-alanyl-L-glutamate [cytoplasm] + H+ [cytoplasm] + phosphate [cytoplasm]. L-alanyl-L-glutamate transport via ABC system, encoded by HMPREF2128_RS04350 or HMPREF2128_RS06930 or HMPREF2128_RS04360.
- L-alanylglycine [extracellular] + ATP [cytoplasm] + H2O [cytoplasm] -> ADP [cytoplasm] + L-alanylglycine [cytoplasm] + H+ [cytoplasm] + phosphate [cytoplasm]. L-alanylglycine transport via ABC system, encoded by HMPREF2128_RS04350 or HMPREF2128_RS06930 or HMPREF2128_RS04360.
- L-alanyl-L-histidine [extracellular] + ATP [cytoplasm] + H2O [cytoplasm] -> ADP [cytoplasm] + L-alanyl-L-histidine [cytoplasm] + H+ [cytoplasm] + phosphate [cytoplasm]. L-alanyl-L-histidine transport via ABC system, encoded by HMPREF2128_RS04350 or HMPREF2128_RS06930 or HMPREF2128_RS04360.
- L-alanyl-L-leucine [extracellular] + ATP [cytoplasm] + H2O [cytoplasm] -> ADP [cytoplasm] + L-alanyl-L-leucine [cytoplasm] + H+ [cytoplasm] + phosphate [cytoplasm]. L-alanyl-L-leucine transport via ABC system, encoded by HMPREF2128_RS04350 or HMPREF2128_RS06930 or HMPREF2128_RS04360.
- L-alanyl-L-threonine [extracellular] + ATP [cytoplasm] + H2O [cytoplasm] -> ADP [cytoplasm] + L-alanyl-L-threonine [cytoplasm] + H+ [cytoplasm] + phosphate [cytoplasm]. L-alanyl-L-threonine transport via ABC system, encoded by HMPREF2128_RS04350 or HMPREF2128_RS06930 or HMPREF2128_RS04360.
- Allantoin [extracellular] + H+ [extracellular] <-> Allantoin [cytoplasm] + H+ [cytoplasm]. Allatoin transport in via proton symport, encoded by HMPREF2128_RS07250.
- L-asparagine [extracellular] + H+ [extracellular] <-> L-asparagine [cytoplasm] + H+ [cytoplasm]. L-asparagine reversible transport via proton symport, no gene assigned.
- L-aspartate [extracellular] + H+ [extracellular] <-> L-aspartate [cytoplasm] + H+ [cytoplasm]. L-aspartate reversible transport via proton symport, no gene assigned.
- ATP [cytoplasm] + Biotin [extracellular] + H2O [cytoplasm] -> ADP [cytoplasm] + Biotin [cytoplasm] + H+ [cytoplasm] + phosphate [cytoplasm]. Biotin transport via ABC system, encoded by HMPREF2128_RS05175.
- Butyrate [extracellular] + H+ [extracellular] <-> Butyrate [cytoplasm] + H+ [cytoplasm]. Butyrate Transport via Proton Symport, Reversible, encoded by HMPREF2128_RS06980 or HMPREF2128_RS07005.
- calcium(2+) [extracellular] + H+ [cytoplasm] -> calcium(2+) [cytoplasm] + H+ [extracellular]. Calcium transport via proton antiport, irreversible, no gene assigned.
- ATP [cytoplasm] + Cadmium [cytoplasm] + H2O [cytoplasm] -> ADP [cytoplasm] + Cadmium [extracellular] + H+ [cytoplasm] + phosphate [cytoplasm]. cadmium transport out via ABC system (EC 3.6.3.3, 3.6.3.46), encoded by HMPREF2128_RS05910 or HMPREF2128_RS04555 or HMPREF2128_RS07695 or HMPREF2128_RS04605.
- ATP [cytoplasm] + L-cysteinylglycine [extracellular] + H2O [cytoplasm] -> ADP [cytoplasm] + L-cysteinylglycine [cytoplasm] + H+ [cytoplasm] + phosphate [cytoplasm]. L-cysteinylglycine transport via ABC system, encoded by HMPREF2128_RS04350 or HMPREF2128_RS06930 or HMPREF2128_RS04360.
- Choline [extracellular] + H+ [extracellular] <-> Choline [cytoplasm] + H+ [cytoplasm]. choline transport via proton symport, reversible, encoded by HMPREF2128_RS06935.
- chorismate [extracellular] + H+ [extracellular] <-> chorismate [cytoplasm] + H+ [cytoplasm]. chorismate transport in/out via proton symport, no gene assigned.
- CO2 [extracellular] <-> CO2 [cytoplasm]. CO2 Transporter via Diffusion, no gene assigned.
- Co2+ [cytoplasm] <-> Co2+ [extracellular]. cobalt transport in/out via permease (no H+), encoded by HMPREF2128_RS07530.
- cytosine [extracellular] + H+ [extracellular] <-> cytosine [cytoplasm] + H+ [cytoplasm]. cytosine transport inout via proton symporter, encoded by HMPREF2128_RS07250.
- D-alanine [extracellular] + H+ [extracellular] <-> D-alanine [cytoplasm] + H+ [cytoplasm]. D-Alanine Transport via Proton Symport, no gene assigned.
- ATP [cytoplasm] + Fe3+ [extracellular] + H2O [cytoplasm] -> ADP [cytoplasm] + Fe3+ [cytoplasm] + H+ [cytoplasm] + phosphate [cytoplasm]. iron (III) transport via ABC system (EC 3.6.3.30), no gene assigned.
- Fe3+ [extracellular] -> Fe3+ [cytoplasm]. iron III transport, encoded by (HMPREF2128_RS01910 or HMPREF2128_RS01275) and (HMPREF2128_RS01270 or HMPREF2128_RS01915).
- ATP [cytoplasm] + Ferrichrome [extracellular] + H2O [cytoplasm] -> ADP [cytoplasm] + Ferrichrome [cytoplasm] + H+ [cytoplasm] + phosphate [cytoplasm]. Ferrichrome transport via ABC module, encoded by HMPREF2128_RS06305.
- Folate [extracellular] + H+ [extracellular] <-> Folate [cytoplasm] + H+ [cytoplasm]. Folate Transport via Proton Symport, no gene assigned.
- ATP [cytoplasm] + L-glutamine [extracellular] + H2O [cytoplasm] -> ADP [cytoplasm] + L-glutamine [cytoplasm] + H+ [cytoplasm] + phosphate [cytoplasm]. L-glutamine transport via ABC system (EC 3.6.3.21), encoded by HMPREF2128_RS10270.
- L-glutamate [extracellular] + H+ [extracellular] <-> L-glutamate [cytoplasm] + H+ [cytoplasm]. L-glutamate transport via proton symport, reversible, encoded by HMPREF2128_RS10210.
- ATP [cytoplasm] + Glycyl-L-asparagine [extracellular] + H2O [cytoplasm] -> ADP [cytoplasm] + Glycyl-L-asparagine [cytoplasm] + H+ [cytoplasm] + phosphate [cytoplasm]. Glycyl-L-asparagine transport via ABC system, encoded by HMPREF2128_RS04350 or HMPREF2128_RS06930 or HMPREF2128_RS04360.
- ATP [cytoplasm] + Glycyl-L-aspartate [extracellular] + H2O [cytoplasm] -> ADP [cytoplasm] + Glycyl-L-aspartate [cytoplasm] + H+ [cytoplasm] + phosphate [cytoplasm]. Glycyl-L-aspartate transport via ABC system, encoded by HMPREF2128_RS04350 or HMPREF2128_RS06930 or HMPREF2128_RS04360.
- ATP [cytoplasm] + Gly-Cys [extracellular] + H2O [cytoplasm] -> ADP [cytoplasm] + Gly-Cys [cytoplasm] + H+ [cytoplasm] + phosphate [cytoplasm]. Gly-Cys ABC transporter, encoded by HMPREF2128_RS04350 or HMPREF2128_RS06930 or HMPREF2128_RS04360.
- ATP [cytoplasm] + Glycyl-L-glutamine [extracellular] + H2O [cytoplasm] -> ADP [cytoplasm] + Glycyl-L-glutamine [cytoplasm] + H+ [cytoplasm] + phosphate [cytoplasm]. Glycyl-L-glutamine transport via ABC system, encoded by HMPREF2128_RS04350 or HMPREF2128_RS06930 or HMPREF2128_RS04360.
- ATP [cytoplasm] + Glycyl-L-glutamate [extracellular] + H2O [cytoplasm] -> ADP [cytoplasm] + Glycyl-L-glutamate [cytoplasm] + H+ [cytoplasm] + phosphate [cytoplasm]. Glycyl-L-glutamate transport via ABC system, encoded by HMPREF2128_RS04350 or HMPREF2128_RS06930 or HMPREF2128_RS04360.
- Glycylleucine [extracellular] + H+ [extracellular] -> Glycylleucine [cytoplasm] + H+ [cytoplasm]. Transport of Glycylleucine by the Apical Pept1 Amino Acid Transporters, encoded by HMPREF2128_RS04350 or HMPREF2128_RS06930 or HMPREF2128_RS04360.
- ATP [cytoplasm] + Glycyl-L-methionine [extracellular] + H2O [cytoplasm] -> ADP [cytoplasm] + Glycyl-L-methionine [cytoplasm] + H+ [cytoplasm] + phosphate [cytoplasm]. Glycyl-L-methionine transport via ABC system, encoded by HMPREF2128_RS04350 or HMPREF2128_RS06930 or HMPREF2128_RS04360.
- ATP [cytoplasm] + Glycylphenylalanine [extracellular] + H2O [cytoplasm] -> ADP [cytoplasm] + Glycylphenylalanine [cytoplasm] + H+ [cytoplasm] + phosphate [cytoplasm]. Glycyl-L-phenylalanine transport via ABC system, encoded by HMPREF2128_RS04350 or HMPREF2128_RS06930 or HMPREF2128_RS04360.
- ATP [cytoplasm] + Glycylproline [extracellular] + H2O [cytoplasm] -> ADP [cytoplasm] + Glycylproline [cytoplasm] + H+ [cytoplasm] + phosphate [cytoplasm]. Glycyl-L-proline transport via ABC system, encoded by HMPREF2128_RS04350 or HMPREF2128_RS06930 or HMPREF2128_RS04360.
- ATP [cytoplasm] + Glycyl-L-tyrosine [extracellular] + H2O [cytoplasm] -> ADP [cytoplasm] + Glycyl-L-tyrosine [cytoplasm] + H+ [cytoplasm] + phosphate [cytoplasm]. Glycyl-L-tyrosine transport via ABC system, encoded by HMPREF2128_RS04350 or HMPREF2128_RS06930 or HMPREF2128_RS04360.
- H2O [extracellular] <-> H2O [cytoplasm]. H2O Transport via Diffusion, no gene assigned.
- ATP [cytoplasm] + H2O [cytoplasm] + Protoheme [extracellular] -> ADP [cytoplasm] + H+ [cytoplasm] + Protoheme [cytoplasm] + phosphate [cytoplasm]. Heme transport via ABC system (EC 3.6.3.41), no gene assigned.
- ATP [cytoplasm] + H2O [cytoplasm] + Hg2+ [cytoplasm] -> ADP [cytoplasm] + H+ [cytoplasm] + Hg2+ [extracellular] + phosphate [cytoplasm]. Mercury (Hg+2) ABC transporter, encoded by HMPREF2128_RS05910 or HMPREF2128_RS04555 or HMPREF2128_RS07695 or HMPREF2128_RS04605.
- Hypoxanthine [extracellular] <-> Hypoxanthine [cytoplasm]. Hypoxanthine Transport, encoded by HMPREF2128_RS00530.
- H+ [extracellular] + L-leucine [extracellular] <-> H+ [cytoplasm] + L-leucine [cytoplasm]. L-leucine reversible transport via proton symport, no gene assigned.
- ATP [cytoplasm] + H2O [cytoplasm] + L-methionyl-L-alanine [extracellular] -> ADP [cytoplasm] + H+ [cytoplasm] + L-methionyl-L-alanine [cytoplasm] + phosphate [cytoplasm]. L-methionyl-L-alanine transport via ABC system, encoded by HMPREF2128_RS04350 or HMPREF2128_RS06930 or HMPREF2128_RS04360.
- ATP [cytoplasm] + H2O [cytoplasm] + D-Methionine [extracellular] -> ADP [cytoplasm] + H+ [cytoplasm] + D-Methionine [cytoplasm] + phosphate [cytoplasm]. D-methionine transport via ABC system, encoded by HMPREF2128_RS07735 and HMPREF2128_RS07730.
- ATP [cytoplasm] + H2O [cytoplasm] + L-Methionine Sulfoxide [extracellular] -> ADP [cytoplasm] + H+ [cytoplasm] + L-Methionine Sulfoxide [cytoplasm] + phosphate [cytoplasm]. L-methionine S-oxide transport via ABC system, encoded by HMPREF2128_RS07730 and HMPREF2128_RS07735.
- ATP [cytoplasm] + H2O [cytoplasm] + L-methionine-R-sulfoxide [extracellular] -> ADP [cytoplasm] + H+ [cytoplasm] + L-methionine-R-sulfoxide [cytoplasm] + phosphate [cytoplasm]. L-methionine R-oxide transport via ABC system, encoded by HMPREF2128_RS07735 and HMPREF2128_RS07730.
- ATP [cytoplasm] + H2O [cytoplasm] + L-methionine [extracellular] -> ADP [cytoplasm] + H+ [cytoplasm] + L-methionine [cytoplasm] + phosphate [cytoplasm]. L-methionine transport via ABC system, encoded by HMPREF2128_RS07735 and HMPREF2128_RS07730.
- ATP [cytoplasm] + H2O [cytoplasm] + Mn2+ [extracellular] -> ADP [cytoplasm] + H+ [cytoplasm] + Mn2+ [cytoplasm] + phosphate [cytoplasm]. manganese transport via ABC system (EC 3.6.3.35), encoded by (HMPREF2128_RS06735 or HMPREF2128_RS05745 or HMPREF2128_RS07290) and (HMPREF2128_RS06730 or HMPREF2128_RS05760) and HMPREF2128_RS05755 and HMPREF2128_RS05750.
- Nicotinate [extracellular] -> Nicotinate [cytoplasm]. Uptake of Nicotinic Acid, no gene assigned.
- H+ [extracellular] + Sodium [cytoplasm] <-> H+ [cytoplasm] + Sodium [extracellular]. Sodium Proton Antiporter (H:Na Is 1:1), encoded by HMPREF2128_RS03230.
- Ammonium [extracellular] <-> Ammonium [cytoplasm]. Transport of Ammonium ion (EC 3.2.1.18), no gene assigned.
- O2 [extracellular] -> O2 [cytoplasm]. O2 transport in via diffusion, no gene assigned.
- H+ [extracellular] + octadecanoate (n-C18:0) [extracellular] -> H+ [cytoplasm] + octadecanoate (n-C18:0) [cytoplasm]. Octadecanoate transport via proton symport, no gene assigned.
- ATP [cytoplasm] + H2O [cytoplasm] + Lead [cytoplasm] -> ADP [cytoplasm] + H+ [cytoplasm] + Lead [extracellular] + phosphate [cytoplasm]. Lead (Pb+2) ABC transporter, encoded by HMPREF2128_RS04605 or HMPREF2128_RS07695 or HMPREF2128_RS04555 or HMPREF2128_RS05910.
- H+ [extracellular] + L-phenylalanine [extracellular] <-> H+ [cytoplasm] + L-phenylalanine [cytoplasm]. L-phenylalanine reversible transport via proton symport, no gene assigned.
- ATP [cytoplasm] + H2O [cytoplasm] + phosphate [extracellular] -> ADP [cytoplasm] + H+ [cytoplasm] + 2 phosphate [cytoplasm]. phosphate transport via ABC system (EC 3.6.3.27), encoded by HMPREF2128_RS08685 and HMPREF2128_RS08690 and HMPREF2128_RS08680 and HMPREF2128_RS08695.
- H+ [extracellular] + phosphate [extracellular] <-> H+ [cytoplasm] + phosphate [cytoplasm]. Transport of Orthophosphate (EC 3.2.1.18), encoded by HMPREF2128_RS08700 or HMPREF2128_RS00595 or HMPREF2128_RS02585.
- H+ [extracellular] + (R)-Pantothenate [extracellular] <-> H+ [cytoplasm] + (R)-Pantothenate [cytoplasm]. Pantothenate reversible transport via proton symport, no gene assigned.
- H+ [cytoplasm] + Diphosphate [cytoplasm] -> H+ [extracellular] + Diphosphate [extracellular]. Diphosphate export via proton symport, encoded by HMPREF2128_RS00595 or HMPREF2128_RS02585 or HMPREF2128_RS08700.
- L-proline [extracellular] <-> L-proline [cytoplasm]. Transport of Proline via Pat4, encoded by HMPREF2128_RS05435 or HMPREF2128_RS07380 or HMPREF2128_RS01660 or HMPREF2128_RS01525.
- H+ [extracellular] + L-proline [extracellular] -> H+ [cytoplasm] + L-proline [cytoplasm]. L proline transport in via proton symport, encoded by HMPREF2128_RS01525 or HMPREF2128_RS07380 or HMPREF2128_RS05435 or HMPREF2128_RS01660.
- H+ [extracellular] + Putrescine [extracellular] -> H+ [cytoplasm] + Putrescine [cytoplasm]. putrescine transport in via proton symport, no gene assigned.
- H+ [extracellular] + Riboflavin [extracellular] <-> H+ [cytoplasm] + Riboflavin [cytoplasm]. riboflavin transport in via proton symport reversible, no gene assigned.
- ATP [cytoplasm] + H2O [cytoplasm] + Siroheme [extracellular] -> ADP [cytoplasm] + H+ [cytoplasm] + phosphate [cytoplasm] + Siroheme [cytoplasm]. Siroheme transport via ABC system, no gene assigned.
- H+ [extracellular] + sulfate [extracellular] <-> H+ [cytoplasm] + sulfate [cytoplasm]. sulfate transport in via proton symport, encoded by HMPREF2128_RS05735.
- ATP [cytoplasm] + H2O [cytoplasm] + Spermidine [extracellular] -> ADP [cytoplasm] + H+ [cytoplasm] + phosphate [cytoplasm] + Spermidine [cytoplasm]. spermidine transport via ABC system (EC 3.6.3.31), no gene assigned.
- H+ [extracellular] + Succinate [extracellular] <-> H+ [cytoplasm] + Succinate [cytoplasm]. succinate transport via proton symport, no gene assigned.
- ATP [cytoplasm] + H2O [cytoplasm] + Thiamin [extracellular] -> ADP [cytoplasm] + H+ [cytoplasm] + phosphate [cytoplasm] + Thiamin [cytoplasm]. thiamine transport via ABC system, encoded by HMPREF2128_RS06375.
- H+ [cytoplasm] + Thiamin [extracellular] <-> H+ [extracellular] + Thiamin [cytoplasm]. Thiamine Transport in via Proton Antiport, encoded by HMPREF2128_RS07250.
- H+ [extracellular] + L-tryptophan [extracellular] <-> H+ [cytoplasm] + L-tryptophan [cytoplasm]. L-tryptophan reversible transport via proton symport, no gene assigned.
- H+ [extracellular] + uracil [extracellular] <-> H+ [cytoplasm] + uracil [cytoplasm]. uracil transport in via proton symport reversible, encoded by HMPREF2128_RS07250 or HMPREF2128_RS05675.
- ATP [cytoplasm] + H2O [cytoplasm] + Zinc [extracellular] -> ADP [cytoplasm] + H+ [cytoplasm] + phosphate [cytoplasm] + Zinc [cytoplasm]. zinc transport via ABC system (EC 3.6.3.5), encoded by (HMPREF2128_RS01260 or HMPREF2128_RS01925) and (HMPREF2128_RS07305 or HMPREF2128_RS01250 or HMPREF2128_RS01935) and (HMPREF2128_RS01255 or HMPREF2128_RS01930).
- L-glutamate [extracellular] + Sodium [extracellular] -> L-glutamate [cytoplasm] + Sodium [cytoplasm]. Major Facilitator (Mfs) Tcdb:2.A.18.6.3, encoded by HMPREF2128_RS10210.
- Chloride [extracellular] <-> Chloride [cytoplasm]. Major Facilitator(MFS) TCDB:2.A.1.14.6, no gene assigned.
- ATP [cytoplasm] + Cu2+ [extracellular] + H2O [cytoplasm] -> ADP [cytoplasm] + Cu2+ [cytoplasm] + H+ [cytoplasm] + phosphate [cytoplasm]. Copper transport via ABC system (EC 3.6.3.4), encoded by HMPREF2128_RS04555 or HMPREF2128_RS05910 or HMPREF2128_RS04605 or HMPREF2128_RS07695.
- ATP [cytoplasm] + Cu2+ [cytoplasm] + H2O [cytoplasm] -> ADP [cytoplasm] + Cu2+ [extracellular] + H+ [cytoplasm] + phosphate [cytoplasm]. Copper export via ATPase (EC 3.6.3, 3.6.3.4), encoded by HMPREF2128_RS04555 or HMPREF2128_RS05910 or HMPREF2128_RS04605 or HMPREF2128_RS07695.
- potassium [extracellular] <-> potassium [cytoplasm]. potassium transport via uniport reversible (facilitated diffusion), no gene assigned.
- H+ [extracellular] + potassium [cytoplasm] -> H+ [cytoplasm] + potassium [extracellular]. potassium proton antiporter irreversible, encoded by HMPREF2128_RS10055 or HMPREF2128_RS10050 or HMPREF2128_RS01100 or HMPREF2128_RS01105 or HMPREF2128_RS02085 or HMPREF2128_RS02080.
- H+ [extracellular] + L-lysine [extracellular] <-> H+ [cytoplasm] + L-lysine [cytoplasm]. L-lysine reversible transport via proton symport, encoded by HMPREF2128_RS09235.
- H+ [extracellular] + L-lysine [cytoplasm] -> H+ [cytoplasm] + L-lysine [extracellular]. L-lysine transport out via proton antiport (cytoplasm to extracellular), no gene assigned.
- ATP [cytoplasm] + H2O [cytoplasm] + magnesium [extracellular] -> ADP [cytoplasm] + H+ [cytoplasm] + magnesium [cytoplasm] + phosphate [cytoplasm]. magnesium transport via ABC system (EC 3.6.3.2), no gene assigned.
- magnesium [cytoplasm] <-> magnesium [extracellular]. magnesium transport in/out via permease (no H+), encoded by HMPREF2128_RS07530.